Prupe.1G393000 targets
Prunus persica, PlantRegMap

Method: promoter scan with the factor's binding motif, no further support

Genes with the motif in their promoter (374):
Prupe.1G005200, Prupe.1G007500, Prupe.1G010400, Prupe.1G018300, Prupe.1G032000, Prupe.1G037000, Prupe.1G075900, Prupe.1G078000, Prupe.1G083300, Prupe.1G102500, Prupe.1G104400, Prupe.1G107300, Prupe.1G119800, Prupe.1G143300, Prupe.1G150700, Prupe.1G177300, Prupe.1G187700, Prupe.1G191100, Prupe.1G192900, Prupe.1G195500, Prupe.1G199200, Prupe.1G200200, Prupe.1G205700, Prupe.1G206800, Prupe.1G222300,
Prupe.1G232000, Prupe.1G244200, Prupe.1G250900, Prupe.1G255600, Prupe.1G255700, Prupe.1G285900, Prupe.1G289900, Prupe.1G292100, Prupe.1G294700, Prupe.1G301000, Prupe.1G321700, Prupe.1G329800, Prupe.1G331100, Prupe.1G332000, Prupe.1G336900, Prupe.1G337900, Prupe.1G339600, Prupe.1G347300, Prupe.1G350500, Prupe.1G363100, Prupe.1G372700, Prupe.1G393500, Prupe.1G398800, Prupe.1G399600, Prupe.1G411900,
Prupe.1G418300, Prupe.1G433100, Prupe.1G449500, Prupe.1G449900, Prupe.1G452100, Prupe.1G457200, Prupe.1G476000, Prupe.1G484900, Prupe.1G496900, Prupe.1G503300, Prupe.1G540800, Prupe.1G545000, Prupe.1G554600, Prupe.1G559700, Prupe.1G560500, Prupe.1G579800, Prupe.1G579900, Prupe.1G580700, Prupe.2G003800, Prupe.2G030000, Prupe.2G045800, Prupe.2G052300, Prupe.2G053500, Prupe.2G053600, Prupe.2G061500,
Prupe.2G064800, Prupe.2G066000, Prupe.2G068500, Prupe.2G073600, Prupe.2G088900, Prupe.2G101400, Prupe.2G103100, Prupe.2G119300, Prupe.2G121400, Prupe.2G128400, Prupe.2G132900, Prupe.2G137300, Prupe.2G145200, Prupe.2G145400, Prupe.2G149400, Prupe.2G154100, Prupe.2G160600, Prupe.2G161800, Prupe.2G169400, Prupe.2G174700, Prupe.2G180900, Prupe.2G185900, Prupe.2G192300, Prupe.2G218000, Prupe.2G237600,
Prupe.2G245300, Prupe.2G260500, Prupe.2G263100, Prupe.2G263200, Prupe.2G265600, Prupe.2G270200, Prupe.2G295100, Prupe.2G296400, Prupe.2G299500, Prupe.2G305100, Prupe.2G307400, Prupe.2G313100, Prupe.2G315200, Prupe.2G324200, Prupe.2G326000, Prupe.2G326100, Prupe.3G026300, Prupe.3G033500, Prupe.3G033600, Prupe.3G034100, Prupe.3G042900, Prupe.3G045700, Prupe.3G048300, Prupe.3G051300, Prupe.3G055100,
Prupe.3G063100, Prupe.3G076400, Prupe.3G080700, Prupe.3G090900, Prupe.3G091200, Prupe.3G101900, Prupe.3G105600, Prupe.3G123400, Prupe.3G125900, Prupe.3G135400, Prupe.3G138700, Prupe.3G142600, Prupe.3G152900, Prupe.3G166100, Prupe.3G183500, Prupe.3G187800, Prupe.3G188000, Prupe.3G193200, Prupe.3G231800, Prupe.3G235900, Prupe.3G249000, Prupe.3G256700, Prupe.3G284700, Prupe.3G285700, Prupe.3G309000,
Prupe.3G310100, Prupe.3G311400, Prupe.3G312300, Prupe.4G003200, Prupe.4G007100, Prupe.4G026700, Prupe.4G039800, Prupe.4G048500, Prupe.4G053100, Prupe.4G055500, Prupe.4G056700, Prupe.4G067600, Prupe.4G083500, Prupe.4G088600, Prupe.4G107500, Prupe.4G119800, Prupe.4G120500, Prupe.4G121800, Prupe.4G121900, Prupe.4G126500, Prupe.4G132900, Prupe.4G133200, Prupe.4G135500, Prupe.4G139800, Prupe.4G145500,
Prupe.4G165000, Prupe.4G165100, Prupe.4G173200, Prupe.4G176100, Prupe.4G182000, Prupe.4G182200, Prupe.4G185200, Prupe.4G193200, Prupe.4G209000, Prupe.4G211400, Prupe.4G220800, Prupe.4G222900, Prupe.4G223500, Prupe.4G228600, Prupe.4G235300, Prupe.4G238400, Prupe.4G241700, Prupe.4G242300, Prupe.4G261100, Prupe.4G262900, Prupe.4G265700, Prupe.4G268500, Prupe.4G286700, Prupe.5G011400, Prupe.5G022200,
Prupe.5G041500, Prupe.5G074600, Prupe.5G078200, Prupe.5G090400, Prupe.5G090600, Prupe.5G090700, Prupe.5G092400, Prupe.5G097800, Prupe.5G104700, Prupe.5G119600, Prupe.5G133200, Prupe.5G146800, Prupe.5G150100, Prupe.5G151400, Prupe.5G152000, Prupe.5G155800, Prupe.5G156700, Prupe.5G157600, Prupe.5G157700, Prupe.5G175800, Prupe.5G191400, Prupe.5G192800, Prupe.5G210900, Prupe.5G211400, Prupe.5G232500,
Prupe.6G000200, Prupe.6G017200, Prupe.6G030200, Prupe.6G030300, Prupe.6G037100, Prupe.6G046700, Prupe.6G049000, Prupe.6G049100, Prupe.6G053000, Prupe.6G055500, Prupe.6G064500, Prupe.6G088100, Prupe.6G091700, Prupe.6G105300, Prupe.6G110700, Prupe.6G123400, Prupe.6G123700, Prupe.6G128800, Prupe.6G132100, Prupe.6G132800, Prupe.6G138100, Prupe.6G141900, Prupe.6G145500, Prupe.6G160600, Prupe.6G168200,
Prupe.6G169400, Prupe.6G171700, Prupe.6G184000, Prupe.6G191300, Prupe.6G193200, Prupe.6G198700, Prupe.6G223700, Prupe.6G228800, Prupe.6G232800, Prupe.6G252700, Prupe.6G252800, Prupe.6G259400, Prupe.6G263800, Prupe.6G266300, Prupe.6G281400, Prupe.6G281500, Prupe.6G285000, Prupe.6G296200, Prupe.6G297000, Prupe.6G301700, Prupe.6G308700, Prupe.6G312000, Prupe.6G322800, Prupe.6G329300, Prupe.6G337800,
Prupe.6G337900, Prupe.6G339100, Prupe.6G339200, Prupe.6G341400, Prupe.6G342300, Prupe.6G345100, Prupe.6G351400, Prupe.6G358400, Prupe.6G363200, Prupe.7G007500, Prupe.7G009500, Prupe.7G010000, Prupe.7G012000, Prupe.7G013600, Prupe.7G020700, Prupe.7G028100, Prupe.7G029900, Prupe.7G031900, Prupe.7G036000, Prupe.7G044800, Prupe.7G044900, Prupe.7G053400, Prupe.7G056000, Prupe.7G063200, Prupe.7G063400,
Prupe.7G066100, Prupe.7G080500, Prupe.7G085200, Prupe.7G092500, Prupe.7G104900, Prupe.7G120100, Prupe.7G131300, Prupe.7G136300, Prupe.7G149300, Prupe.7G167400, Prupe.7G177100, Prupe.7G182400, Prupe.7G183000, Prupe.7G194400, Prupe.7G199900, Prupe.7G201900, Prupe.7G204000, Prupe.7G210300, Prupe.7G211300, Prupe.7G219300, Prupe.7G224500, Prupe.7G225400, Prupe.7G227500, Prupe.7G227600, Prupe.7G237200,
Prupe.7G240600, Prupe.7G245700, Prupe.7G252600, Prupe.7G264400, Prupe.7G267300, Prupe.7G270200, Prupe.8G001200, Prupe.8G003100, Prupe.8G006400, Prupe.8G006700, Prupe.8G011500, Prupe.8G014300, Prupe.8G020000, Prupe.8G020400, Prupe.8G031900, Prupe.8G033500, Prupe.8G034300, Prupe.8G037700, Prupe.8G053400, Prupe.8G053600, Prupe.8G066000, Prupe.8G074500, Prupe.8G076200, Prupe.8G089100, Prupe.8G100100,
Prupe.8G103500, Prupe.8G117700, Prupe.8G121600, Prupe.8G130200, Prupe.8G132300, Prupe.8G136100, Prupe.8G148400, Prupe.8G163700, Prupe.8G169600, Prupe.8G177900, Prupe.8G186700, Prupe.8G189100, Prupe.8G195400, Prupe.8G195900, Prupe.8G201800, Prupe.8G204500, Prupe.8G217400, Prupe.8G219000, Prupe.8G231900, Prupe.8G237200, Prupe.8G251100, Prupe.8G254100, Prupe.8G254500, Prupe.8G260900
